# Sobic.003G034300 targets

Organism: Sorghum bicolor
Source: PlantRegMap
Method: promoter scan with the factor's binding motif, no further support

Genes with the motif in their promoter (1285):
Sobic.001G002000, Sobic.001G002400, Sobic.001G004600, Sobic.001G016500, Sobic.001G017600, Sobic.001G017700, Sobic.001G027700, Sobic.001G031600, Sobic.001G049300, Sobic.001G053500, Sobic.001G054400, Sobic.001G055800, Sobic.001G059800, Sobic.001G065100, Sobic.001G073800, Sobic.001G073900, Sobic.001G076000, Sobic.001G079700, Sobic.001G080500, Sobic.001G082600, Sobic.001G084166, Sobic.001G087300, Sobic.001G088500, Sobic.001G095300, Sobic.001G103100,
Sobic.001G103400, Sobic.001G108700, Sobic.001G119200, Sobic.001G121800, Sobic.001G128200, Sobic.001G129100, Sobic.001G131100, Sobic.001G136400, Sobic.001G136900, Sobic.001G138700, Sobic.001G144200, Sobic.001G146400, Sobic.001G147200, Sobic.001G155800, Sobic.001G156200, Sobic.001G157100, Sobic.001G160100, Sobic.001G161800, Sobic.001G164100, Sobic.001G165000, Sobic.001G166600, Sobic.001G168800, Sobic.001G171100, Sobic.001G176000, Sobic.001G176300,
Sobic.001G177300, Sobic.001G182700, Sobic.001G184950, Sobic.001G185500, Sobic.001G189500, Sobic.001G191400, Sobic.001G192750, Sobic.001G196600, Sobic.001G197600, Sobic.001G201400, Sobic.001G203800, Sobic.001G204000, Sobic.001G206100, Sobic.001G209200, Sobic.001G216701, Sobic.001G217200, Sobic.001G223200, Sobic.001G226800, Sobic.001G228100, Sobic.001G237600, Sobic.001G238500, Sobic.001G240100, Sobic.001G241300, Sobic.001G244200, Sobic.001G244650,
Sobic.001G246500, Sobic.001G247000, Sobic.001G247600, Sobic.001G248100, Sobic.001G249000, Sobic.001G251600, Sobic.001G251650, Sobic.001G252000, Sobic.001G252300, Sobic.001G254600, Sobic.001G259700, Sobic.001G261468, Sobic.001G261577, Sobic.001G265500, Sobic.001G267600, Sobic.001G272900, Sobic.001G274800, Sobic.001G279300, Sobic.001G280300, Sobic.001G291300, Sobic.001G291600, Sobic.001G293900, Sobic.001G298300, Sobic.001G298600, Sobic.001G299900,
Sobic.001G304800, Sobic.001G307100, Sobic.001G310800, Sobic.001G311700, Sobic.001G314700, Sobic.001G315400, Sobic.001G316500, Sobic.001G319900, Sobic.001G320200, Sobic.001G321600, Sobic.001G324700, Sobic.001G324800, Sobic.001G328900, Sobic.001G329100, Sobic.001G330000, Sobic.001G330925, Sobic.001G331301, Sobic.001G335100, Sobic.001G335201, Sobic.001G335500, Sobic.001G345300, Sobic.001G351300, Sobic.001G352600, Sobic.001G353800, Sobic.001G354501,
Sobic.001G355800, Sobic.001G355850, Sobic.001G356000, Sobic.001G356700, Sobic.001G361600, Sobic.001G361900, Sobic.001G363300, Sobic.001G364100, Sobic.001G366401, Sobic.001G367800, Sobic.001G368700, Sobic.001G377700, Sobic.001G380500, Sobic.001G383600, Sobic.001G384300, Sobic.001G384900, Sobic.001G392500, Sobic.001G392600, Sobic.001G394600, Sobic.001G395400, Sobic.001G400000, Sobic.001G401000, Sobic.001G403600, Sobic.001G404800, Sobic.001G410300,
Sobic.001G412500, Sobic.001G416600, Sobic.001G419400, Sobic.001G419801, Sobic.001G433600, Sobic.001G438300, Sobic.001G440900, Sobic.001G441000, Sobic.001G441100, Sobic.001G445700, Sobic.001G454100, Sobic.001G456800, Sobic.001G459800, Sobic.001G465000, Sobic.001G468900, Sobic.001G471800, Sobic.001G475000, Sobic.001G475900, Sobic.001G480000, Sobic.001G484300, Sobic.001G489900, Sobic.001G491300, Sobic.001G495600, Sobic.001G496700, Sobic.001G504600,
Sobic.001G504900, Sobic.001G505600, Sobic.001G508300, Sobic.001G509800, Sobic.001G515500, Sobic.001G515750, Sobic.001G518700, Sobic.001G521600, Sobic.001G526800, Sobic.001G529400, Sobic.001G530400, Sobic.001G532600, Sobic.001G533300, Sobic.001G534200, Sobic.001G535200, Sobic.001G543600, Sobic.001G544100, Sobic.002G000500, Sobic.002G002100, Sobic.002G007700, Sobic.002G010500, Sobic.002G011400, Sobic.002G012000, Sobic.002G013600, Sobic.002G014700,
Sobic.002G021700, Sobic.002G024500, Sobic.002G033300, Sobic.002G033400, Sobic.002G039800, Sobic.002G042600, Sobic.002G043500, Sobic.002G047400, Sobic.002G047800, Sobic.002G050900, Sobic.002G051200, Sobic.002G052900, Sobic.002G053900, Sobic.002G054300, Sobic.002G054901, Sobic.002G057400, Sobic.002G060800, Sobic.002G061400, Sobic.002G062700, Sobic.002G064750, Sobic.002G066800, Sobic.002G067100, Sobic.002G069900, Sobic.002G076000, Sobic.002G076100,
Sobic.002G077900, Sobic.002G080000, Sobic.002G084300, Sobic.002G087000, Sobic.002G094700, Sobic.002G096600, Sobic.002G098050, Sobic.002G098600, Sobic.002G099100, Sobic.002G101100, Sobic.002G104300, Sobic.002G104400, Sobic.002G105200, Sobic.002G105300, Sobic.002G105800, Sobic.002G111800, Sobic.002G112600, Sobic.002G113100, Sobic.002G116800, Sobic.002G120400, Sobic.002G122000, Sobic.002G123500, Sobic.002G127400, Sobic.002G128400, Sobic.002G128800,
Sobic.002G129700, Sobic.002G134001, Sobic.002G136200, Sobic.002G143500, Sobic.002G143900, Sobic.002G151000, Sobic.002G151200, Sobic.002G151500, Sobic.002G153400, Sobic.002G155000, Sobic.002G156100, Sobic.002G156200, Sobic.002G158900, Sobic.002G162000, Sobic.002G162900, Sobic.002G163700, Sobic.002G164900, Sobic.002G170633, Sobic.002G178000, Sobic.002G179400, Sobic.002G179500, Sobic.002G182800, Sobic.002G185200, Sobic.002G185600, Sobic.002G188300,
Sobic.002G195800, Sobic.002G197650, Sobic.002G201200, Sobic.002G205000, Sobic.002G206300, Sobic.002G207700, Sobic.002G209600, Sobic.002G211400, Sobic.002G211800, Sobic.002G214400, Sobic.002G214600, Sobic.002G215200, Sobic.002G220300, Sobic.002G220600, Sobic.002G223800, Sobic.002G231800, Sobic.002G232600, Sobic.002G233700, Sobic.002G234500, Sobic.002G237600, Sobic.002G242500, Sobic.002G244100, Sobic.002G245300, Sobic.002G248001, Sobic.002G249300,
Sobic.002G249900, Sobic.002G252600, Sobic.002G255100, Sobic.002G258600, Sobic.002G265001, Sobic.002G265800, Sobic.002G268600, Sobic.002G274800, Sobic.002G275500, Sobic.002G275700, Sobic.002G276000, Sobic.002G281600, Sobic.002G292500, Sobic.002G295000, Sobic.002G299700, Sobic.002G300300, Sobic.002G300500, Sobic.002G303000, Sobic.002G303300, Sobic.002G306600, Sobic.002G309900, Sobic.002G311300, Sobic.002G311350, Sobic.002G311501, Sobic.002G315000,
Sobic.002G316900, Sobic.002G320700, Sobic.002G321000, Sobic.002G327400, Sobic.002G339600, Sobic.002G351700, Sobic.002G353900, Sobic.002G356000, Sobic.002G359500, Sobic.002G362500, Sobic.002G363000, Sobic.002G366400, Sobic.002G367100, Sobic.002G367400, Sobic.002G368100, Sobic.002G368400, Sobic.002G380750, Sobic.002G382500, Sobic.002G388700, Sobic.002G390600, Sobic.002G391501, Sobic.002G393000, Sobic.002G393800, Sobic.002G394433, Sobic.002G394500,
Sobic.002G394700, Sobic.002G396100, Sobic.002G400300, Sobic.002G405700, Sobic.002G407100, Sobic.002G407200, Sobic.002G408300, Sobic.002G411900, Sobic.002G412800, Sobic.002G413900, Sobic.002G414800, Sobic.002G414850, Sobic.002G415400, Sobic.002G415900, Sobic.002G423400, Sobic.002G426800, Sobic.002G427300, Sobic.002G429700, Sobic.002G430400, Sobic.002G431400, Sobic.003G000600, Sobic.003G000700, Sobic.003G002600, Sobic.003G003200, Sobic.003G004800,
Sobic.003G005600, Sobic.003G010400, Sobic.003G010650, Sobic.003G012700, Sobic.003G018300, Sobic.003G020000, Sobic.003G021401, Sobic.003G021500, Sobic.003G023000, Sobic.003G023300, Sobic.003G025800, Sobic.003G029000, Sobic.003G029900, Sobic.003G030900, Sobic.003G033000, Sobic.003G034300, Sobic.003G035900, Sobic.003G036400, Sobic.003G037400, Sobic.003G038901, Sobic.003G044000, Sobic.003G045300, Sobic.003G045650, Sobic.003G050200, Sobic.003G050600,
Sobic.003G053700, Sobic.003G057050, Sobic.003G058900, Sobic.003G065100, Sobic.003G067300, Sobic.003G071600, Sobic.003G072801, Sobic.003G075400, Sobic.003G082800, Sobic.003G083900, Sobic.003G084300, Sobic.003G088500, Sobic.003G090900, Sobic.003G091800, Sobic.003G091850, Sobic.003G092500, Sobic.003G093100, Sobic.003G095500, Sobic.003G097701, Sobic.003G097900, Sobic.003G102400, Sobic.003G104900, Sobic.003G108600, Sobic.003G110400, Sobic.003G111100,
Sobic.003G114500, Sobic.003G116850, Sobic.003G117500, Sobic.003G119000, Sobic.003G121500, Sobic.003G122400, Sobic.003G123500, Sobic.003G124000, Sobic.003G124200, Sobic.003G124300, Sobic.003G124400, Sobic.003G130500, Sobic.003G131300, Sobic.003G145900, Sobic.003G149300, Sobic.003G152200, Sobic.003G152400, Sobic.003G154300, Sobic.003G156300, Sobic.003G160466, Sobic.003G161600, Sobic.003G165101, Sobic.003G173950, Sobic.003G178000, Sobic.003G181800,
Sobic.003G186800, Sobic.003G196600, Sobic.003G196900, Sobic.003G197400, Sobic.003G198300, Sobic.003G198800, Sobic.003G199650, Sobic.003G200800, Sobic.003G201000, Sobic.003G202200, Sobic.003G203900, Sobic.003G204000, Sobic.003G205300, Sobic.003G206800, Sobic.003G214000, Sobic.003G214700, Sobic.003G219100, Sobic.003G221500, Sobic.003G222900, Sobic.003G225100, Sobic.003G226200, Sobic.003G228000, Sobic.003G229200, Sobic.003G229700, Sobic.003G230000,
Sobic.003G231900, Sobic.003G234400, Sobic.003G240300, Sobic.003G240400, Sobic.003G252800, Sobic.003G253650, Sobic.003G257000, Sobic.003G262400, Sobic.003G264300, Sobic.003G268000, Sobic.003G272500, Sobic.003G273900, Sobic.003G277200, Sobic.003G278300, Sobic.003G290500, Sobic.003G295000, Sobic.003G295100, Sobic.003G296400, Sobic.003G300250, Sobic.003G304400, Sobic.003G305700, Sobic.003G306800, Sobic.003G307801, Sobic.003G311300, Sobic.003G311400,
Sobic.003G311500, Sobic.003G311600, Sobic.003G314100, Sobic.003G315600, Sobic.003G323400, Sobic.003G324500, Sobic.003G328400, Sobic.003G329000, Sobic.003G329700, Sobic.003G331400, Sobic.003G336100, Sobic.003G336700, Sobic.003G340600, Sobic.003G340800, Sobic.003G342500, Sobic.003G346200, Sobic.003G346700, Sobic.003G352200, Sobic.003G357400, Sobic.003G358800, Sobic.003G358900, Sobic.003G360500, Sobic.003G361700, Sobic.003G363100, Sobic.003G364400,
Sobic.003G364800, Sobic.003G371100, Sobic.003G371600, Sobic.003G375100, Sobic.003G382400, Sobic.003G389300, Sobic.003G391600, Sobic.003G393800, Sobic.003G395900, Sobic.003G396000, Sobic.003G404700, Sobic.003G407800, Sobic.003G409100, Sobic.003G409300, Sobic.003G411000, Sobic.003G412100, Sobic.003G414500, Sobic.003G414600, Sobic.003G419400, Sobic.003G419500, Sobic.003G419600, Sobic.003G421600, Sobic.003G422400, Sobic.003G423100, Sobic.003G423400,
Sobic.003G424800, Sobic.003G425300, Sobic.003G433000, Sobic.003G438400, Sobic.003G442400, Sobic.003G443300, Sobic.004G007133, Sobic.004G007300, Sobic.004G009600, Sobic.004G009800, Sobic.004G010300, Sobic.004G010700, Sobic.004G013800, Sobic.004G020300, Sobic.004G025000, Sobic.004G027100, Sobic.004G029100, Sobic.004G031600, Sobic.004G032500, Sobic.004G033800, Sobic.004G033900, Sobic.004G034400, Sobic.004G035601, Sobic.004G036600, Sobic.004G038000,
Sobic.004G038400, Sobic.004G038850, Sobic.004G040800, Sobic.004G043001, Sobic.004G043500, Sobic.004G044401, Sobic.004G046100, Sobic.004G051800, Sobic.004G052500, Sobic.004G054100, Sobic.004G059100, Sobic.004G064700, Sobic.004G064900, Sobic.004G067500, Sobic.004G076800, Sobic.004G085200, Sobic.004G092300, Sobic.004G098100, Sobic.004G099150, Sobic.004G104700, Sobic.004G107550, Sobic.004G109000, Sobic.004G112900, Sobic.004G113100, Sobic.004G114300,
Sobic.004G121600, Sobic.004G122300, Sobic.004G127600, Sobic.004G129800, Sobic.004G130300, Sobic.004G130900, Sobic.004G139400, Sobic.004G142900, Sobic.004G144050, Sobic.004G144100, Sobic.004G149400, Sobic.004G151000, Sobic.004G152800, Sobic.004G162800, Sobic.004G164500, Sobic.004G164700, Sobic.004G165000, Sobic.004G167100, Sobic.004G167200, Sobic.004G169600, Sobic.004G170032, Sobic.004G171400, Sobic.004G171800, Sobic.004G171900, Sobic.004G172201,
Sobic.004G172600, Sobic.004G174600, Sobic.004G175700, Sobic.004G179600, Sobic.004G182500, Sobic.004G185800, Sobic.004G186000, Sobic.004G188100, Sobic.004G189700, Sobic.004G190100, Sobic.004G190500, Sobic.004G194100, Sobic.004G195500, Sobic.004G199600, Sobic.004G203200, Sobic.004G203301, Sobic.004G205700, Sobic.004G205900, Sobic.004G209400, Sobic.004G209600, Sobic.004G209800, Sobic.004G213100, Sobic.004G218100, Sobic.004G218600, Sobic.004G222600,
Sobic.004G222700, Sobic.004G225450, Sobic.004G227100, Sobic.004G232000, Sobic.004G232400, Sobic.004G237400, Sobic.004G237700, Sobic.004G239000, Sobic.004G240250, Sobic.004G243400, Sobic.004G243800, Sobic.004G245900, Sobic.004G246900, Sobic.004G249100, Sobic.004G253100, Sobic.004G253200, Sobic.004G255500, Sobic.004G256300, Sobic.004G258200, Sobic.004G259432, Sobic.004G261800, Sobic.004G261900, Sobic.004G263100, Sobic.004G264300, Sobic.004G265300,
Sobic.004G266900, Sobic.004G269700, Sobic.004G273400, Sobic.004G274200, Sobic.004G276166, Sobic.004G276200, Sobic.004G278400, Sobic.004G279200, Sobic.004G285100, Sobic.004G288900, Sobic.004G289500, Sobic.004G290400, Sobic.004G291500, Sobic.004G300100, Sobic.004G302900, Sobic.004G311400, Sobic.004G313500, Sobic.004G322000, Sobic.004G323800, Sobic.004G327600, Sobic.004G331900, Sobic.004G332700, Sobic.004G333800, Sobic.004G334100, Sobic.004G335800,
Sobic.004G335900, Sobic.004G336600, Sobic.004G337200, Sobic.004G339600, Sobic.004G340000, Sobic.004G343800, Sobic.004G345700, Sobic.004G348100, Sobic.004G348800, Sobic.004G349650, Sobic.004G349700, Sobic.004G351400, Sobic.004G353500, Sobic.004G354800, Sobic.005G007600, Sobic.005G015100, Sobic.005G015300, Sobic.005G016500, Sobic.005G017500, Sobic.005G017700, Sobic.005G017900, Sobic.005G019400, Sobic.005G019600, Sobic.005G021700, Sobic.005G023000,
Sobic.005G034300, Sobic.005G041900, Sobic.005G048200, Sobic.005G048300, Sobic.005G048800, Sobic.005G048900, Sobic.005G049475, Sobic.005G053200, Sobic.005G055600, Sobic.005G057500, Sobic.005G059100, Sobic.005G062200, Sobic.005G063900, Sobic.005G068300, Sobic.005G071300, Sobic.005G074600, Sobic.005G076000, Sobic.005G080200, Sobic.005G080900, Sobic.005G084800, Sobic.005G091900, Sobic.005G095332, Sobic.005G095640, Sobic.005G096800, Sobic.005G098200,
Sobic.005G103100, Sobic.005G103600, Sobic.005G109101, Sobic.005G110200, Sobic.005G110535, Sobic.005G110541, Sobic.005G110553, Sobic.005G110900, Sobic.005G112800, Sobic.005G114400, Sobic.005G115300, Sobic.005G125300, Sobic.005G129000, Sobic.005G129201, Sobic.005G135700, Sobic.005G135800, Sobic.005G137300, Sobic.005G139000, Sobic.005G140100, Sobic.005G140200, Sobic.005G150900, Sobic.005G152000, Sobic.005G156201, Sobic.005G166000, Sobic.005G168900,
Sobic.005G171200, Sobic.005G172900, Sobic.005G174600, Sobic.005G178100, Sobic.005G178400, Sobic.005G179300, Sobic.005G181200, Sobic.005G183700, Sobic.005G187400, Sobic.005G193800, Sobic.005G195700, Sobic.005G196100, Sobic.005G196800, Sobic.005G197200, Sobic.005G198150, Sobic.005G204100, Sobic.005G209500, Sobic.005G215200, Sobic.005G215766, Sobic.005G218400, Sobic.005G218500, Sobic.005G218700, Sobic.005G218800, Sobic.005G222000, Sobic.005G222200,
Sobic.006G004500, Sobic.006G004600, Sobic.006G009500, Sobic.006G014000, Sobic.006G014900, Sobic.006G018200, Sobic.006G021600, Sobic.006G024500, Sobic.006G028300, Sobic.006G032600, Sobic.006G033200, Sobic.006G034300, Sobic.006G034500, Sobic.006G045200, Sobic.006G046600, Sobic.006G048300, Sobic.006G051900, Sobic.006G052250, Sobic.006G053100, Sobic.006G055200, Sobic.006G057733, Sobic.006G059300, Sobic.006G060200, Sobic.006G072601, Sobic.006G074100,
Sobic.006G081700, Sobic.006G088400, Sobic.006G093300, Sobic.006G094100, Sobic.006G095400, Sobic.006G098200, Sobic.006G098800, Sobic.006G102200, Sobic.006G102800, Sobic.006G106100, Sobic.006G107832, Sobic.006G108000, Sobic.006G109400, Sobic.006G111100, Sobic.006G113000, Sobic.006G114700, Sobic.006G116200, Sobic.006G118800, Sobic.006G120301, Sobic.006G121950, Sobic.006G129600, Sobic.006G133900, Sobic.006G137400, Sobic.006G142500, Sobic.006G145500,
Sobic.006G151001, Sobic.006G151300, Sobic.006G153100, Sobic.006G153550, Sobic.006G164200, Sobic.006G166300, Sobic.006G166601, Sobic.006G169800, Sobic.006G177300, Sobic.006G177400, Sobic.006G179600, Sobic.006G181800, Sobic.006G184500, Sobic.006G185100, Sobic.006G186200, Sobic.006G189000, Sobic.006G189100, Sobic.006G195200, Sobic.006G203600, Sobic.006G206500, Sobic.006G210400, Sobic.006G210600, Sobic.006G214000, Sobic.006G215300, Sobic.006G216600,
Sobic.006G217800, Sobic.006G222300, Sobic.006G224800, Sobic.006G225100, Sobic.006G226300, Sobic.006G234100, Sobic.006G235200, Sobic.006G237000, Sobic.006G237200, Sobic.006G244100, Sobic.006G248400, Sobic.006G248600, Sobic.006G253200, Sobic.006G254400, Sobic.006G254500, Sobic.006G257001, Sobic.006G258500, Sobic.006G260000, Sobic.006G262900, Sobic.006G270500, Sobic.006G272800, Sobic.006G275100, Sobic.006G275200, Sobic.006G280000, Sobic.006G282100,
Sobic.007G010200, Sobic.007G021400, Sobic.007G021500, Sobic.007G028200, Sobic.007G031800, Sobic.007G040301, Sobic.007G041300, Sobic.007G044900, Sobic.007G045800, Sobic.007G046700, Sobic.007G047400, Sobic.007G048600, Sobic.007G050500, Sobic.007G052900, Sobic.007G054100, Sobic.007G057400, Sobic.007G057450, Sobic.007G063800, Sobic.007G068800, Sobic.007G072400, Sobic.007G075900, Sobic.007G076100, Sobic.007G078000, Sobic.007G086701, Sobic.007G090430,
Sobic.007G094801, Sobic.007G096900, Sobic.007G098100, Sobic.007G100500, Sobic.007G100700, Sobic.007G106300, Sobic.007G106400, Sobic.007G111800, Sobic.007G112200, Sobic.007G112450, Sobic.007G112600, Sobic.007G113300, Sobic.007G115100, Sobic.007G115200, Sobic.007G115300, Sobic.007G119101, Sobic.007G119900, Sobic.007G120500, Sobic.007G120600, Sobic.007G123500, Sobic.007G123900, Sobic.007G124600, Sobic.007G125000, Sobic.007G125900, Sobic.007G128200,
Sobic.007G128500, Sobic.007G129100, Sobic.007G130600, Sobic.007G134300, Sobic.007G136100, Sobic.007G136700, Sobic.007G141600, Sobic.007G142200, Sobic.007G148600, Sobic.007G155050, Sobic.007G160050, Sobic.007G162500, Sobic.007G171400, Sobic.007G181801, Sobic.007G188300, Sobic.007G188600, Sobic.007G189500, Sobic.007G193500, Sobic.007G194300, Sobic.007G196000, Sobic.007G204500, Sobic.007G206500, Sobic.007G210200, Sobic.007G210700, Sobic.007G212600,
Sobic.007G216700, Sobic.007G217000, Sobic.007G217100, Sobic.007G221201, Sobic.007G221700, Sobic.007G224700, Sobic.007G225700, Sobic.008G003900, Sobic.008G006000, Sobic.008G012150, Sobic.008G018900, Sobic.008G019800, Sobic.008G022400, Sobic.008G026300, Sobic.008G033500, Sobic.008G034800, Sobic.008G040900, Sobic.008G041100, Sobic.008G042250, Sobic.008G042300, Sobic.008G047300, Sobic.008G048000, Sobic.008G048933, Sobic.008G050100, Sobic.008G052200,
Sobic.008G052300, Sobic.008G054100, Sobic.008G056600, Sobic.008G056800, Sobic.008G057600, Sobic.008G058400, Sobic.008G062000, Sobic.008G062300, Sobic.008G063300, Sobic.008G064250, Sobic.008G065400, Sobic.008G066000, Sobic.008G071700, Sobic.008G071800, Sobic.008G072200, Sobic.008G078600, Sobic.008G079733, Sobic.008G080100, Sobic.008G080801, Sobic.008G081400, Sobic.008G082300, Sobic.008G083000, Sobic.008G086700, Sobic.008G087000, Sobic.008G088500,
Sobic.008G088839, Sobic.008G088878, Sobic.008G090100, Sobic.008G091728, Sobic.008G093500, Sobic.008G094600, Sobic.008G097200, Sobic.008G100100, Sobic.008G102466, Sobic.008G102532, Sobic.008G109700, Sobic.008G109900, Sobic.008G110000, Sobic.008G110151, Sobic.008G112300, Sobic.008G113000, Sobic.008G115000, Sobic.008G115400, Sobic.008G126600, Sobic.008G129600, Sobic.008G133200, Sobic.008G133900, Sobic.008G135600, Sobic.008G136601, Sobic.008G136800,
Sobic.008G138400, Sobic.008G139000, Sobic.008G142000, Sobic.008G145800, Sobic.008G146000, Sobic.008G150000, Sobic.008G153500, Sobic.008G161700, Sobic.008G162400, Sobic.008G163750, Sobic.008G165500, Sobic.008G169300, Sobic.008G173200, Sobic.008G174100, Sobic.008G175501, Sobic.008G176732, Sobic.008G178100, Sobic.008G182900, Sobic.008G183200, Sobic.008G187400, Sobic.008G188500, Sobic.008G189000, Sobic.008G189600, Sobic.008G190500, Sobic.008G192600,
Sobic.009G001100, Sobic.009G003900, Sobic.009G008701, Sobic.009G012300, Sobic.009G015166, Sobic.009G015900, Sobic.009G018200, Sobic.009G020200, Sobic.009G021800, Sobic.009G029300, Sobic.009G031500, Sobic.009G032350, Sobic.009G040700, Sobic.009G042300, Sobic.009G046200, Sobic.009G047500, Sobic.009G048000, Sobic.009G048800, Sobic.009G056700, Sobic.009G057500, Sobic.009G064900, Sobic.009G065000, Sobic.009G066600, Sobic.009G067200, Sobic.009G069800,
Sobic.009G070600, Sobic.009G072100, Sobic.009G072333, Sobic.009G075100, Sobic.009G079000, Sobic.009G079100, Sobic.009G079925, Sobic.009G080700, Sobic.009G084700, Sobic.009G088100, Sobic.009G088300, Sobic.009G094300, Sobic.009G096566, Sobic.009G096850, Sobic.009G099150, Sobic.009G103600, Sobic.009G106000, Sobic.009G109850, Sobic.009G111500, Sobic.009G113800, Sobic.009G115500, Sobic.009G115600, Sobic.009G117000, Sobic.009G123900, Sobic.009G124600,
Sobic.009G127000, Sobic.009G131400, Sobic.009G132400, Sobic.009G133900, Sobic.009G135300, Sobic.009G137300, Sobic.009G138100, Sobic.009G138200, Sobic.009G138900, Sobic.009G139000, Sobic.009G141100, Sobic.009G143200, Sobic.009G151800, Sobic.009G153600, Sobic.009G153900, Sobic.009G155300, Sobic.009G156300, Sobic.009G157050, Sobic.009G163900, Sobic.009G170000, Sobic.009G176100, Sobic.009G177901, Sobic.009G178550, Sobic.009G183300, Sobic.009G185400,
Sobic.009G186001, Sobic.009G190000, Sobic.009G191400, Sobic.009G194600, Sobic.009G197350, Sobic.009G197400, Sobic.009G197500, Sobic.009G202700, Sobic.009G203766, Sobic.009G205200, Sobic.009G207400, Sobic.009G208200, Sobic.009G210800, Sobic.009G221500, Sobic.009G225800, Sobic.009G228300, Sobic.009G230800, Sobic.009G235700, Sobic.009G237800, Sobic.009G238900, Sobic.009G241400, Sobic.009G242032, Sobic.009G243900, Sobic.009G245101, Sobic.009G253900,
Sobic.009G255900, Sobic.009G256000, Sobic.009G256900, Sobic.009G260600, Sobic.009G260900, Sobic.010G000700, Sobic.010G004200, Sobic.010G009250, Sobic.010G016900, Sobic.010G017800, Sobic.010G019900, Sobic.010G022300, Sobic.010G023132, Sobic.010G026100, Sobic.010G027200, Sobic.010G028200, Sobic.010G032400, Sobic.010G036301, Sobic.010G036750, Sobic.010G041301, Sobic.010G042800, Sobic.010G048300, Sobic.010G050700, Sobic.010G052100, Sobic.010G061900,
Sobic.010G064500, Sobic.010G066200, Sobic.010G067900, Sobic.010G068800, Sobic.010G073100, Sobic.010G074900, Sobic.010G075200, Sobic.010G075900, Sobic.010G077000, Sobic.010G085200, Sobic.010G086100, Sobic.010G086200, Sobic.010G094700, Sobic.010G096100, Sobic.010G099800, Sobic.010G101100, Sobic.010G101400, Sobic.010G104000, Sobic.010G105050, Sobic.010G106601, Sobic.010G113900, Sobic.010G115200, Sobic.010G116550, Sobic.010G116600, Sobic.010G117000,
Sobic.010G125200, Sobic.010G125700, Sobic.010G127600, Sobic.010G133200, Sobic.010G137300, Sobic.010G138000, Sobic.010G139500, Sobic.010G141800, Sobic.010G148932, Sobic.010G149300, Sobic.010G151050, Sobic.010G153900, Sobic.010G159400, Sobic.010G160400, Sobic.010G164400, Sobic.010G169000, Sobic.010G170700, Sobic.010G174400, Sobic.010G175200, Sobic.010G184000, Sobic.010G184201, Sobic.010G186000, Sobic.010G186500, Sobic.010G186900, Sobic.010G192600,
Sobic.010G197300, Sobic.010G197500, Sobic.010G202200, Sobic.010G203000, Sobic.010G203100, Sobic.010G205900, Sobic.010G209200, Sobic.010G209900, Sobic.010G210600, Sobic.010G215800, Sobic.010G223900, Sobic.010G226100, Sobic.010G228500, Sobic.010G229000, Sobic.010G230500, Sobic.010G235700, Sobic.010G240001, Sobic.010G240700, Sobic.010G247800, Sobic.010G248301, Sobic.010G249000, Sobic.010G249700, Sobic.010G252900, Sobic.010G253400, Sobic.010G254200,
Sobic.010G256000, Sobic.010G261100, Sobic.010G265100, Sobic.010G266800, Sobic.010G269200, Sobic.010G270500, Sobic.010G274500, Sobic.010G275500, Sobic.010G277700, Sobic.K001800
